Organism: Citrus clementina
Source: MapMan bin assignment (PLAZA 5.0)

Genes assigned to this bin (1):
- LOC18045701 (protein ALTERED XYLOGLUCAN 4)

MapMan bin: Cell wall organisation > hemicellulose > xyloglucan > modification and degradation > xyloglucan O-acetyltransferase (AXY4)
Identifier: 21.2.1.2.2
Parent bin: Cell wall organisation > hemicellulose > xyloglucan > modification and degradation
